L-lysine degradation via saccharopine pathway in Aspergillus sydowii CBS 593.65

Class: Amino-acid degradation. Proteins placed by automatic annotation (unreviewed entries).

Other members. Genes: ASPSYDRAFT_148271 (A0A1L9TQU1)
